L-serine biosynthesis in Lyngbya aestuarii BL J

Class: Amino-acid biosynthesis. Proteins placed by automatic annotation (unreviewed entries).

Sub-pathway: L-serine from 3-phospho-D-glycerate
Step 1 of 3: phosphoglycerate dehydrogenase (EC 1.1.1.95); 2-oxoglutarate reductase (EC 1.1.1.399). Genes: serA (M595_3813, U7QE64)
  (2R)-3-phosphoglycerate + NAD(+) = 3-phosphooxypyruvate + NADH + H(+) [RHEA:12641]
  (R)-2-hydroxyglutarate + NAD(+) = 2-oxoglutarate + NADH + H(+) [RHEA:49612]
